Disease: Hypopigmentation
Species: Mus musculus
Database: Rat Genome Database disease ontology annotations
Description: A condition caused by a deficiency or a loss of melanin pigmentation in the epidermis, also known as hypomelanosis. Hypopigmentation can be localized or generalized, and may result from genetic defects, trauma, inflammation, or infections.
Identifier: DOID:9005660
Synonyms: Hypomelanoses; Hypomelanosis
Parent terms: is a pigmentation disease
Child terms with annotated genes: vitiligo (52); hypomelanosis of Ito (1); Cole Disease (1); Albinism (75); ECTODERMAL DYSPLASIA WITH FACIAL DYSMORPHISM AND ACRAL, OCULAR, AND BRAIN ANOMALIES (1); HYPOPIGMENTATION, ORGANOMEGALY, AND DELAYED MYELINATION AND DEVELOPMENT (1); Leukonychia Totalis (2)
Evidence codes: ISO sequence orthology

Genes annotated directly (6):
- Ednrb (endothelin receptor type B): ISO PMID:26796131
- Epg5 (ectopic P-granules 5 autophagy tethering factor): ISO from CTD PMID:23222957
- Gli3 (GLI-Kruppel family member GLI3): ISO from CTD PMID:18397875
- Mc1r (melanocortin 1 receptor): ISO PMID:11030758
- Rab27a (RAB27A, member RAS oncogene family): ISO PMID:12531900
- Rhoa (ras homolog family member A): ISO from CTD PMID:31570889

Further genes annotated to more specific terms (127):
Ap3b1, Dtnbp1, Dstyk, Vps33a, Ttn, Kit, Psmb8, Vps13b, Sla, Lpin2, Mlph, Itk, Tyr, Hps3, Ptpn22, Kdm6a, Il4, Cd80, Pstpip1, Bloc1s3, Nlrp3, Lrmda, Ikzf4, Enpp1, Slc38a8,
Ccl5, Slc45a2, Ap3d1, Zdhhc15, Tlr2, Gm25541, Clnk, Mefv, Bloc1s5, Bloc1s4, Tob2, Cd44, C4a, Stx11, Hps5, Ticam1, Unc13d, Elane, Il36rn, Frmd7, Mbl2, Ifng, Cast, Slc24a5, Clcn7,
Cacna1f, Nfe2l2, Cxcr4, Foxp1, Hps4, Xiap, Bach2, Mitf, Sting1, Il2, Slc7a7, H2-Ab1, Rnaseh2a, Tnf, Prf1, Foxd3, Nfkb2, Hmgcr, Hps6, Mvk, Ikbkg, Plcd1, Clu, Pik3r1, Nod2,
Col17a1, Cd27, Smchd1, Card14, Lyst, Gpr143, Kxd1, Rabggta, H2-Eb1, Wdr45, Ifih1, Snai2, Sgsh, Il1rn, Myo5a, Il13, Tgfb1, Sh2b3, Vdr, Psmb9, H2-Aa, Nrl, Apoe, Ctla4, Champ1,
Tnfrsf1a, Comt, Nlrp12, Rab38, Casp7, Tyrp1, Il17a, Tlr4, Oca2, Hgf, Etv6, Slc7a11, Nlrc4, Esr1, Il1a, C3, Mthfr, Nlrp1a, Stxbp2, Sh2d1a, Cat, Dct, Hps1, Ccr6, Hspa1a,
Sod2, Bloc1s6
